Organism: Cardamine hirsuta
Source: MapMan bin assignment (PLAZA 5.0)

Genes assigned to this bin (1):
- CARHR235400

MapMan bin: Protein homeostasis > protein quality control > smallHsp holdase chaperone activities > class-P protein
Identifier: 19.1.8.11
Parent bin: Protein homeostasis > protein quality control > smallHsp holdase chaperone activities
